D-ribose degradation in Alteribacillus bidgolensis

Class: Carbohydrate metabolism. Proteins placed by automatic annotation (unreviewed entries).

Sub-pathway: D-ribose 5-phosphate from beta-D-ribopyranose
Step 2 of 2: ribokinase (EC 2.7.1.15). Genes: rbsK (SAMN05216352_10285, A0A1G8E5T2), rbsK (SAMN05216352_10289, A0A1G8E6E7)
  D-ribose + ATP = D-ribose 5-phosphate + ADP + H(+) [RHEA:13697]
